Protein translocation > mitochondrion > outer mitochondrion membrane SAM insertion system > component Metaxin
Physcomitrium patens, MapMan bin assignment (PLAZA 5.0)

Identifier: 23.2.2.2
Parent bin: Protein translocation > mitochondrion > outer mitochondrion membrane SAM insertion system

Genes assigned to this bin (2):
- LOC112280889 (mitochondrial outer membrane import complex protein METAXIN)
- LOC112289806 (mitochondrial outer membrane import complex protein METAXIN)
